MapMan bin: Photosynthesis > photophosphorylation > chlororespiration > NADH dehydrogenase-like (NDH) complex > electron donor-binding subcomplex E > component NdhV
Species: Asparagus officinalis
Database: MapMan bin assignment (PLAZA 5.0)
Identifier: 1.1.8.1.5.4
Parent bin: Photosynthesis > photophosphorylation > chlororespiration > NADH dehydrogenase-like (NDH) complex > electron donor-binding subcomplex E

Genes assigned to this bin (1):
- evm.TU.AsparagusV1_05.733.V1.1
